# Gp6
Organism: Rattus norvegicus

Ligands in cell-cell communication lists:
Bsg (Basigin): listed by ConnectomeDB2025; inferred from the human pair; PMID 19350111
Col1a1 (Collagen alpha-1(I) chain): listed by ConnectomeDB2025; inferred from the human pair; PMID 10961879
Col1a2 (Collagen alpha-2(I) chain): listed by ConnectomeDB2025; inferred from the human pair; PMID 10961879